A KEGG organism pathway
Organism: Chlamydia buteonis (Prokaryotes > Bacteria > Chlamydiota > Chlamydia)
Projected from a reference pathway through KEGG orthologs, so not all of it need apply to this organism.

Reaction sequence 1 (genes listed for only part of it)
(1) GTP => 2,5-Diamino-6-(5-phospho-D-ribosylamino)pyrimidin-4(3H)-one. GTP + 4 H2O <=> Formate + 2,5-Diamino-6-(5-phospho-D-ribosylamino)pyrimidin-4(3H)-one + 2 Orthophosphate (R00425, EC 3.5.4.25). Catalysed by 3,4-dihydroxy 2-butanone 4-phosphate synthase / GTP cyclohydrolase II: HBN95_01075.
(2) 2,5-Diamino-6-(5-phospho-D-ribosylamino)pyrimidin-4(3H)-one => Dihydroneopterin phosphate. Reaction R11072. No gene is listed for this step.
(3) Dihydroneopterin phosphate => 7,8-Dihydroneopterin. Reaction R04621. No gene is listed for this step.
(4) 7,8-Dihydroneopterin => 6-(Hydroxymethyl)-7,8-dihydropterin. 7,8-Dihydroneopterin <=> Glycolaldehyde + 6-(Hydroxymethyl)-7,8-dihydropterin (R03504, EC 4.1.2.25). Catalysed by 7,8-dihydroneopterin aldolase/epimerase/oxygenase: folB (HBN95_00535).
(5) 6-(Hydroxymethyl)-7,8-dihydropterin => 6-Hydroxymethyl-7,8-dihydropterin diphosphate. ATP + 6-(Hydroxymethyl)-7,8-dihydropterin <=> AMP + 6-Hydroxymethyl-7,8-dihydropterin diphosphate (R03503, EC 2.7.6.3). Catalysed by 2-amino-4-hydroxy-6-hydroxymethyldihydropteridine diphosphokinase / dihydropteroate synthase: folP (HBN95_00540).
(6) From the product of step 4: 6-(Hydroxymethyl)-7,8-dihydropterin => Dihydropteroate. 6-(Hydroxymethyl)-7,8-dihydropterin + 4-Aminobenzoate <=> Dihydropteroate + H2O (R03066, EC 2.5.1.15). Catalysed by 2-amino-4-hydroxy-6-hydroxymethyldihydropteridine diphosphokinase / dihydropteroate synthase: folP.
(7) From the product of step 5: 6-Hydroxymethyl-7,8-dihydropterin diphosphate => Dihydropteroate. 6-Hydroxymethyl-7,8-dihydropterin diphosphate + 4-Aminobenzoate <=> Diphosphate + Dihydropteroate (R03067, EC 2.5.1.15). Catalysed by 2-amino-4-hydroxy-6-hydroxymethyldihydropteridine diphosphokinase / dihydropteroate synthase: folP.
(8) Dihydropteroate => Dihydrofolate. ATP + Dihydropteroate + L-Glutamate <=> ADP + Orthophosphate + Dihydrofolate (R02237, EC 6.3.2.12, 6.3.2.17). Catalysed by dihydrofolate synthase / folylpolyglutamate synthase: HBN95_00550.
(9) Dihydrofolate <=> Tetrahydrofolate. Tetrahydrofolate + NAD+ <=> Dihydrofolate + NADH + H+ (R00936, EC 1.5.1.3). Catalysed by dihydrofolate reductase: HBN95_00545. Alternatively: Tetrahydrofolate + NADP+ <=> Dihydrofolate + NADPH + H+ (R00939, EC 1.5.1.3). Catalysed by dihydrofolate reductase: HBN95_00545.

Further reactions
- 7,8-Dihydroneopterin => 7,8-Dihydroxanthopterin. 7,8-Dihydroneopterin + Oxygen <=> 7,8-Dihydroxanthopterin + Formate + Glycolaldehyde (R11037, EC 1.13.11.81). Catalysed by 7,8-dihydroneopterin aldolase/epimerase/oxygenase: folB.
- 7,8-Dihydroneopterin <=> 7,8-Dihydromonapterin (R11073, EC 5.1.99.8). Catalysed by 7,8-dihydroneopterin aldolase/epimerase/oxygenase: folB.
- Dihydrofolate <=> Folate. Dihydrofolate + NAD+ <=> Folate + NADH + H+ (R02235, EC 1.5.1.3). Catalysed by dihydrofolate reductase: HBN95_00545.
- Folate => Tetrahydrofolate. Tetrahydrofolate + 2 NAD+ <=> Folate + 2 NADH + 2 H+ (R00937, EC 1.5.1.3). Catalysed by dihydrofolate reductase: HBN95_00545.
- Tetrahydrofolate <=> THF-L-glutamate. ATP + Tetrahydrofolate + L-Glutamate <=> ADP + Orthophosphate + THF-L-glutamate (R00942, EC 6.3.2.17). Catalysed by dihydrofolate synthase / folylpolyglutamate synthase: HBN95_00550.
- Folate => Tetrahydrofolate. Tetrahydrofolate + 2 NADP+ <=> Folate + 2 NADPH + 2 H+ (R00940, EC 1.5.1.3). Catalysed by dihydrofolate reductase: HBN95_00545.
- Dihydrofolate <=> Folate. Dihydrofolate + NADP+ <=> Folate + NADPH + H+ (R02236, EC 1.5.1.3). Catalysed by dihydrofolate reductase: HBN95_00545.
- 7,8-Dihydrobiopterin => Tetrahydrobiopterin. Tetrahydrobiopterin + NADP+ <=> 7,8-Dihydrobiopterin + NADPH + H+ (R11765, EC 1.5.1.3). Catalysed by dihydrofolate reductase: HBN95_00545.
- THF-polyglutamate <=> THF-polyglutamate. ATP + THF-polyglutamate(n) + L-Glutamate <=> ADP + Orthophosphate + THF-polyglutamate(n+1) (R04241, EC 6.3.2.17). Catalysed by dihydrofolate synthase / folylpolyglutamate synthase: HBN95_00550.

The pathway described above: Folate biosynthesis - Chlamydia buteonis
KEGG pathway cbue00790
Class: Metabolism > Metabolism of cofactors and vitamins
